Selenocysteinyl-tRNA(Sec) biosynthesis in Methylobacterium planeticum

Class: Aminoacyl-tRNA biosynthesis. Proteins placed by automatic annotation (unreviewed entries).

Sub-pathway: L-seryl-tRNA(Sec) from L-serine and tRNA(Sec)
Step 1 of 1: serine--tRNA ligase (EC 6.1.1.11). Genes: serS (F6X51_07635, A0A6N6MWI2)
  tRNA(Sec) + L-serine + ATP = L-seryl-tRNA(Sec) + AMP + diphosphate + H(+) [RHEA:42580]
  tRNA(Ser) + L-serine + ATP = L-seryl-tRNA(Ser) + AMP + diphosphate + H(+) [RHEA:12292]
